# RNA degradation - Phaethon lepturus (White-tailed tropicbird)
KEGG pathway plet03018
Organism: Phaethon lepturus (White-tailed tropicbird) (Eukaryotes > Animals > Birds > other Neoaves)
The steps and any description are KEGG's general ones. This genome's genes are matched to them by orthology.
Class: Genetic Information Processing > Folding, sorting and degradation

The correct processing, quality control and turnover of cellular RNA molecules are critical to many aspects in the expression of genetic information. In eukaryotes, two major pathways of mRNA decay exist and both pathways are initiated by poly(A) shortening of the mRNA. In the 5' to 3' pathway, this is followed by decapping which then permits the 5' to 3' exonucleolytic degradation of transcripts. In the 3' to 5' pathway, the exosome, a large multisubunit complex, plays a key role. The exosome exists in archaeal cells, too. In bacteria, endoribonuclease E, a key enzyme involved in RNA decay and processing, organizes a protein complex called degradosome. RNase E or R interacts with the phosphate-dependent exoribonuclease polynucleotide phosphorylase, DEAD-box helicases, and additional factors in the RNA-degrading complex.

## Interactions and regulation (reference wiring, genes placed by orthology)
* Key: -> activation, -| inhibition, => induced expression, =| repressed expression, --- binding, -+- dissociation, ..> indirect effect, -/- lost interaction, ... state change.
* PAN2 --- PAN3
* PABPC1/PABPC4/104621694 [PABPC] --- BTG4 group (BTG4, TOB2, BTG1, TOB1, 104625839 [TOB])
* PABPC1/PABPC4/104621694 [PABPC] -> PAN3 (binding/association)
* PABPC1/PABPC4/104621694 [PABPC] -> CNOT7/CNOT8

## Genes
* DCPS (104614658): m7GpppX diphosphatase [K12584; EC 3.6.1.59]
* EXOSC1 (104627219): exosome complex component CSL4 [K07573]
* EXOSC2 (104617702): exosome complex component RRP4 [K03679]
* EXOSC8 (104620896): exosome complex component RRP43 [K12586]
* EXOSC7 (104616544): exosome complex component RRP42 [K12589]
* EXOSC9 (104613884): exosome complex component RRP45 [K03678]
* DIS3 (104616360): exosome complex exonuclease RRP44 [K12585; EC 3.1.13.-]
* EXOSC10 (104614324): exosome component 10 [K12591; EC 3.1.13.-]
* C1D (104621126): nuclear nucleic acid-binding protein C1D [K12592]
* MPHOSPH6 (104623648): M-phase phosphoprotein 6 [K12593]
* DIS3L (104613776): DIS3-like exonuclease 1 [K18681; EC 3.1.13.-]
* TENT4A (104616738): non-canonical poly(A) RNA polymerase PAPD7 isoform X1 [K03514; EC 2.7.7.19]
* TENT4B (104622332): non-canonical poly(A) RNA polymerase PAPD5 [K03514; EC 2.7.7.19]
* ZCCHC7 (104616785): zinc finger CCHC domain-containing protein 7 [K12597]
* SKIC3 (104613641): tetratricopeptide repeat protein 37 [K12600]
* SKIC8 (104615057): WD repeat-containing protein 61 [K12602]
* CNOT6 (104616548): CCR4-NOT transcription complex subunit 6 [K12603; EC 3.1.13.4]
* CNOT6L (104613833): CCR4-NOT transcription complex subunit 6-like [K12603; EC 3.1.13.4]
* CNOT1 (104619507): LOW QUALITY PROTEIN: CCR4-NOT transcription complex subunit 1 [K12604]
* CNOT2 (104627766): CCR4-NOT transcription complex subunit 2 [K12605]
* CNOT4 (104621169): CCR4-NOT transcription complex subunit 4 [K10643; EC 2.3.2.27]
* CNOT7 (104626257): CCR4-NOT transcription complex subunit 7 [K12581]
* CNOT8 (104615492): CCR4-NOT transcription complex subunit 8 isoform X1 [K12581]
* CNOT9 (104622840): cell differentiation protein RCD1 homolog [K12606]
* CNOT10 (104623247): CCR4-NOT transcription complex subunit 10 [K12607]
* DHX36 (104620725): ATP-dependent RNA helicase DHX36 [K14442; EC 5.6.2.6]
* PNLDC1 (104620476): poly(A)-specific ribonuclease PARN-like domain-containing protein 1 [K01148; EC 3.1.13.4]
* PARN (104625805): poly(A)-specific ribonuclease PARN [K01148; EC 3.1.13.4]
* BTG4 (104613564): protein BTG4 [K14443]
* 104625839: protein BTG2-like [K14443]
* TOB2 (104621709): protein Tob2 [K14443]
* BTG1 (104616339): protein BTG1 [K14443]
* TOB1 (104623482): protein Tob1 [K14443]
* PABPC1 (104626432): polyadenylate-binding protein 1 [K13126]
* 104621694: embryonic polyadenylate-binding protein-like [K13126]
* PABPC4 (104628459): polyadenylate-binding protein 4 [K13126]
* PAN2 (104621096): PAB-dependent poly(A)-specific ribonuclease subunit PAN2 [K12571; EC 3.1.13.4]
* PAN3 (104625795): PAB-dependent poly(A)-specific ribonuclease subunit PAN3 isoform X1 [K12572]
* DCP1A (104626201): mRNA-decapping enzyme 1A [K12610; EC 3.-.-.-]
* DCP1B (104615280): mRNA-decapping enzyme 1B [K12611; EC 3.-.-.-]
* 104620018: m7GpppN-mRNA hydrolase-like [K12613; EC 3.6.1.62]
* DDX6 (104620400): probable ATP-dependent RNA helicase DDX6 [K12614; EC 5.6.2.7]
* EDC3 (104615159): enhancer of mRNA-decapping protein 3 [K12615]
* EDC4 (104613836): enhancer of mRNA-decapping protein 4 [K12616]
* PATL1 (104624827): protein PAT1 homolog 1 [K12617]
* XRN1 (104618630): 5'-3' exoribonuclease 1 [K12618; EC 3.1.13.-]
* XRN2 (104622278): 5'-3' exoribonuclease 2 [K12619; EC 3.1.13.-]
* LSM3 (104626579): U6 snRNA-associated Sm-like protein LSm3 [K12622]
* LSM4 (104625587): U6 snRNA-associated Sm-like protein LSm4 [K12623]
* LSM5 (104614152): U6 snRNA-associated Sm-like protein LSm5 [K12624]
* LSM6 (104615953): U6 snRNA-associated Sm-like protein LSm6 [K12625]
* LSM7 (104619196): U6 snRNA-associated Sm-like protein LSm7 [K12626]
* LSM8 (104626559): LSM8 homolog, U6 small nuclear RNA associated isoform X1 [K12627]
* 104624884: alpha-enolase isoform X1 [K01689; EC 4.2.1.11]
* 104614742: gamma-enolase isoform X1 [K01689; EC 4.2.1.11]
* PNPT1 (104617871): polyribonucleotide nucleotidyltransferase 1, mitochondrial [K00962; EC 2.7.7.8]
* PFKP (104618059): LOW QUALITY PROTEIN: ATP-dependent 6-phosphofructokinase, platelet type [K00850; EC 2.7.1.11]
* HSPA9 (104624263): stress-70 protein, mitochondrial [K04043]
* HSPD1 (104617711): 60 kDa heat shock protein, mitochondrial [K04077; EC 5.6.1.7]
